One subsystem of EMBL GEMs Algoriphagus vanfongensis DSM 17529, a genome-scale metabolic model of Algoriphagus vanfongensis DSM 17529: 3 reactions and 2 genes.
The model file names no subsystems; reactions are grouped by the subsystem or pathway that their identifiers have in BiGG, VMH, KEGG or MetaCyc, so a group may be only a fragment of its pathway.

reaction | equation | compartment | EC | gene rule | PMID
Glycerate kinase | ATP + (R)-Glycerate → 3-Phospho-D-glycerate + ADP + H+ | cytosol | 2.7.1.31 | WP_026953925.1 | -
Glycolate dehydrogenase (NAD) | Glyoxylate + H+ + NADH → Glycolate + NAD+ | cytosol | 1.1.1.79 | WP_026953840.1 | -
Glycolate dehydrogenase (NADP) | Glyoxylate + H+ + NADPH → Glycolate + NADP+ | cytosol | 1.1.1.79 | WP_026953840.1 | -

Subsystem: Glyoxylate Metabolism